A KEGG organism pathway
Organism: Gavialis gangeticus (Gharial) (Eukaryotes > Animals > Reptiles > Crocodylia)
The steps and any description are KEGG's general ones. This genome's genes are matched to them by orthology.

## Interactions and regulation (reference wiring, genes placed by orthology)
- CASP3 activates XKR8 group (XKR8, XKR7, XKR6, XKR4, 109304949 [XKR9]).
- CASP3 inhibits ATP8A2 group (ATP8A2, ATP8A1, ATP11B, ATP11C, ATP11A).
- XKR8 group binds BSG.
- XKR8 group changes state to Phosphatidylserine.
- Phosphatidylserine binds MFGE8, GAS6, PROS1, ADGRB1, 109289848 [TIMD4] and STAB1/STAB2.
- MFGE8 binds ITGAV.
- ITGAV binds ITGB3/ITGB5.
- ITGB3/ITGB5 binds PTK2.
- PTK2 phosphorylates BCAR1.
- BCAR1 binds CRKL/CRK.
- CRKL/CRK activates DOCK1 by binding.
- DOCK1 activates RAC1.
- RAC1 activates ABCA7/ABCA1.
- GAS6 binds MERTK and TYRO3.
- MERTK indirectly activates MAPK1.
- MAPK1 indirectly induces expression of PTGS2 and ATP2A2/ATP2A3.
- PTGS2 indirectly activates Prostaglandin E2.
- Prostaglandin E2 activates PTGER4.
- PTGER4 indirectly activates CREB1.
- ATP2A2/ATP2A3 indirectly inhibits CAMK2G/CAMK2A/CAMK2D.
- CAMK2G/CAMK2A/CAMK2D phosphorylates MAPK11 group (MAPK11, MAPK12, MAPK14, MAPK13).
- MAPK11 group phosphorylates MAPKAPK2.
- MAPKAPK2 changes state to ALOX5 (phosphorylation).
- TYRO3 binds ELMO1.
- ELMO1 binds DOCK1.
- PROS1 binds MERTK and TYRO3.
- ADGRB1 binds ELMO1.
- 109289848 [TIMD4] activates RAC1.
- ATP8A2 group binds CDC50A/109304549 [TMEM30].
- ATP8A2 group changes state to Phosphatidylserine.
- ATP binds P2RY2/P2RY6/P2RY12.
- UTP binds P2RY2/P2RY6/P2RY12.
- Sphingosine 1-phosphate binds S1PR1.
- S1PR1 activates NFATC2/NFATC1/NFATC3.
- NFATC2/NFATC1/NFATC3 induces expression of HIF1A/ARNT.
- THBS1 binds CD36.
- CD36 indirectly activates MAP2K1/MAP2K2.
- MAP2K1/MAP2K2 phosphorylates MAPK1.
- ANO6 group (ANO6, ANO3, ANO4, ANO5, ANO7L1, ANO7, ANO9) changes state to Phosphatidylserine.
- CALR3 binds C1QA/C1QB/C1QC.
- CX3CR1 indirectly induces expression of MERTK.
- ADAM17 group (ADAM17, ADAM10, 109294893 [ADAM10], 109287687 [ADAM9], 109295537 [ADAM9]) inhibits MERTK.
- JAK2 phosphorylates MAPK1.
- DUSP5 group (DUSP5, DUSP16, DUSP8, DUSP4) inhibits MAPK1.
- PPARG binds RXRA.
- PPARG induces expression of MERTK, GAS6, MFGE8 and CD36.

## Genes
- CASP3 (109301036): caspase-3 [K02187; EC 3.4.22.56]
- 109286694: caspase-3-like [K04397; EC 3.4.22.60]
- CASP7 (109287627): caspase-7 isoform X1 [K04397; EC 3.4.22.60]
- PANX1 (109303016): pannexin-1 [K03443]
- P2RY2 (109292712): P2Y purinoceptor 2 [K04269]
- P2RY6 (109289730): P2Y purinoceptor 6 [K04272]
- P2RY12 (109287891): P2Y purinoceptor 12 [K04298]
- SPHK1 (109287761): sphingosine kinase 1 [K04718; EC 2.7.1.91]
- S1PR1 (109286891): sphingosine 1-phosphate receptor 1 [K04288]
- PLA2G6 (109296014): 85/88 kDa calcium-independent phospholipase A2 [K16343; EC 3.1.1.4]
- ABCA7 (109294707): ATP-binding cassette sub-family [K05641]
- ABCA1 (109297382): ATP-binding cassette sub-family [K05641]
- GPR132 (109298394): probable G-protein coupled receptor 132 [K08426]
- ADAM17 (109300145): disintegrin and metalloproteinase domain-containing protein 17 [K06059; EC 3.4.24.86]
- ADAM10 (109288646): disintegrin and metalloproteinase domain-containing protein 10 [K06704; EC 3.4.24.81]
- 109294893: disintegrin and metalloproteinase domain-containing protein 10-like [K06704; EC 3.4.24.81]
- CX3CR1 (109291800): CX3C chemokine receptor 1 [K04192]
- NFATC2 (109292673): nuclear factor of activated T-cells, cytoplasmic 2 isoform X1 [K17332]
- NFATC1 (109302511): nuclear factor of activated T-cells, cytoplasmic 1 isoform X1 [K04446]
- NFATC3 (109289300): nuclear factor of activated T-cells, cytoplasmic 3 [K17333]
- HIF1A (109298333): hypoxia-inducible factor 1-alpha [K08268]
- ARNT (109305218): aryl hydrocarbon receptor nuclear translocator isoform X1 [K09097]
- JAK2 (109297662): tyrosine-protein kinase JAK2 isoform X1 [K04447; EC 2.7.10.2]
- MAPK1 (109290443): mitogen-activated protein kinase 1 [K04371; EC 2.7.11.24]
- PPARG (109289149): peroxisome proliferator-activated receptor gamma [K08530]
- RXRA (109293020): retinoic acid receptor RXR-alpha isoform X1 [K08524]
- MFGE8 (109288305): lactadherin [K17253]
- GAS6 (109302276): growth arrest-specific protein 6 [K05464]
- MERTK (109296628): tyrosine-protein kinase Mer [K05117; EC 2.7.10.1]
- CD36 (109292179): platelet glycoprotein 4 [K06259]
- THBS1 (109298727): thrombospondin-1 [K16857]
- MAP2K1 (109288426): dual specificity mitogen-activated protein kinase kinase 1 [K04368; EC 2.7.12.2]
- MAP2K2 (109294689): dual specificity mitogen-activated protein kinase kinase 2 [K04369; EC 2.7.12.2]
- PTGS2 (109286913): prostaglandin G/H synthase 2 [K11987; EC 1.14.99.1]
- PTGER4 (109297868): prostaglandin E2 receptor EP4 subtype [K04261]
- CREB1 (109302005): cyclic AMP-responsive element-binding protein 1 [K05870]
- ATP2A2 (109290607): sarcoplasmic/endoplasmic reticulum calcium ATPase 2 isoform X1 [K05853; EC 7.2.2.10]
- ATP2A3 (109293477): sarcoplasmic/endoplasmic reticulum calcium ATPase 3 isoform X1 [K05853; EC 7.2.2.10]
- CAMK2G (109287379): calcium/calmodulin-dependent protein kinase type II subunit gamma isoform X1 [K04515; EC 2.7.11.17]
- CAMK2A (109289889): calcium/calmodulin-dependent protein kinase type II subunit alpha isoform X1 [K04515; EC 2.7.11.17]
- CAMK2D (109301094): calcium/calmodulin-dependent protein kinase type II subunit delta isoform X1 [K04515; EC 2.7.11.17]
- MAPK11 (109292044): mitogen-activated protein kinase 11 [K04441; EC 2.7.11.24]
- MAPK12 (109292045): mitogen-activated protein kinase 12 isoform X1 [K04441; EC 2.7.11.24]
- MAPK14 (109295121): mitogen-activated protein kinase 14 isoform X1 [K04441; EC 2.7.11.24]
- MAPK13 (109295122): mitogen-activated protein kinase 13 [K04441; EC 2.7.11.24]
- MAPKAPK2 (109295089): MAP kinase-activated protein kinase 2 [K04443; EC 2.7.11.1]
- ALOX5 (109287144): arachidonate 5-lipoxygenase [K00461; EC 1.13.11.34]
- DUSP5 (109287605): dual specificity protein phosphatase 5 [K04459; EC 3.1.3.16, 3.1.3.48]
- DUSP16 (109296536): dual specificity protein phosphatase 16 [K04459; EC 3.1.3.16, 3.1.3.48]
- DUSP8 (109299185): dual specificity protein phosphatase 8 isoform X1 [K04459; EC 3.1.3.16, 3.1.3.48]
- DUSP4 (109300962): dual specificity protein phosphatase 4 [K04459; EC 3.1.3.16, 3.1.3.48]
- ANO6 (109295660): anoctamin-6 isoform X1 [K19500]
- ANO3 (109299019): anoctamin-3 [K19498]
- ANO4 (109295879): anoctamin-4 [K19499]
- ANO5 (109299010): anoctamin-5 isoform X1 [K19480]
- ANO7L1 (109293839): anoctamin-7 [K19501]
- ANO7 (109294896): anoctamin-7 [K19501]
- ANO9 (109299411): anoctamin-9 [K19503]
- BSG (109294919): basigin [K06535]
- XKR8 (109293904): XK-related protein 8 [K26813]
- 109304949: LOW QUALITY PROTEIN: XK-related protein 9-like [K26814]
- XKR7 (109292516): XK-related protein 7 [K26811]
- XKR6 (109300239): XK-related protein 6 [K26811]
- XKR4 (109304640): XK-related protein 4 [K26811]
- ATP8A2 (109303270): phospholipid-transporting ATPase IB isoform X1 [K14802; EC 7.6.2.1]
- ATP8A1 (109303646): phospholipid-transporting ATPase IA [K14802; EC 7.6.2.1]
- ATP11B (109288024): probable phospholipid-transporting ATPase IF isoform X1 [K26934; EC 7.6.2.1]
- ATP11C (109300614): phospholipid-transporting ATPase IG isoform X1 [K26934; EC 7.6.2.1]
- ATP11A (109302912): probable phospholipid-transporting ATPase IH isoform X1 [K26934; EC 7.6.2.1]
- CDC50A (109299936): cell cycle control protein 50A [K26935]
- 109304549: cell cycle control protein 50C-like isoform X1 [K26935]
- PROS1 (109303528): vitamin K-dependent protein S isoform X1 [K03908]
- ITGAV (109301633): integrin alpha-V [K06487]
- ITGB3 (109302083): integrin beta-3 isoform X1 [K06493]
- ITGB5 (109301406): integrin beta-5 [K06588]
- TYRO3 (109299347): tyrosine-protein kinase receptor TYRO3 [K05116; EC 2.7.10.1]
- ADGRB1 (109305232): brain-specific angiogenesis inhibitor 1 isoform X1 [K04596]
- 109289848: T-cell immunoglobulin and mucin domain-containing protein 4-like isoform X1 [K26936]
- STAB1 (109289232): stabilin-1 [K19020]
- STAB2 (109296109): stabilin-2 isoform X1 [K19013]
- PTK2 (109305225): focal adhesion kinase 1 isoform X1 [K05725; EC 2.7.10.2]
- BCAR1 (109289657): breast cancer anti-estrogen resistance protein 1 isoform X1 [K05726]
- CRKL (109290396): crk-like protein [K04438]
- CRK (109293430): adapter molecule crk [K04438]
- ELMO1 (109291848): engulfment and cell motility protein 1 isoform X1 [K12366]
- DOCK1 (109287709): dedicator of cytokinesis protein 1 isoform X1 [K13708]
- RAC1 (109294482): ras-related C3 botulinum toxin substrate 1 isoform X1 [K04392]
- 109287687: disintegrin and metalloproteinase domain-containing protein 9-like [K06834; EC 3.4.24.-]
- 109295537: disintegrin and metalloproteinase domain-containing protein 9-like isoform X1 [K06834; EC 3.4.24.-]
- CALR3 (109295018): calreticulin-3 isoform X1 [K08057]
- C1QA (109293881): complement C1q subcomponent subunit [K03986]
- C1QB (109293885): complement C1q subcomponent subunit [K03987]
- C1QC (109293884): complement C1q subcomponent subunit [K03988]

Name of this pathway: Efferocytosis - Gavialis gangeticus (Gharial)
KEGG pathway ggn04148
Class: Cellular Processes > Transport and catabolism
